Organism: Coffea canephora
Source: MapMan bin assignment (PLAZA 5.0)

Oxidoreductase (1):
Cc05_g10040

Isomerase (1):
Cc05_g02520

Isomerase (1):
Cc01_g05780

Isomerase (5):
Cc09_g02110, Cc07_g21280, Cc10_g12060, Cc04_g03120, Cc01_g11140

Isomerase (3):
Cc05_g02520, Cc01_g11490, Cc02_g34820

Isomerase (1):
Cc02_g34820

MapMan bin: Protein modification > cysteine disulfide formation > endoplasmic reticulum
Identifier: 18.12.1
Parent bin: Protein modification > cysteine disulfide formation
Child terms with annotated genes: Protein modification > cysteine disulfide formation > endoplasmic reticulum > thiol-disulfide oxidoreductase (ERO) (1); Protein modification > cysteine disulfide formation > endoplasmic reticulum > protein disulfide isomerase (PDI-M) (1); Protein modification > cysteine disulfide formation > endoplasmic reticulum > protein disulfide isomerase (PDI-B) (1); Protein modification > cysteine disulfide formation > endoplasmic reticulum > protein disulfide isomerase (PDI-L) (5); Protein modification > cysteine disulfide formation > endoplasmic reticulum > protein disulfide isomerase (PDI-A) (3); Protein modification > cysteine disulfide formation > endoplasmic reticulum > protein disulfide isomerase (PDI-S) (1)
